MapMan bin: Redox homeostasis > tocopherol biosynthesis > phytol kinase (VTE5)
Species: Ananas comosus
Database: MapMan bin assignment (PLAZA 5.0)
Identifier: 10.6.7
Parent bin: Redox homeostasis > tocopherol biosynthesis

Genes assigned to this bin (3):
- LOC109727778 (probable phytol kinase 2, chloroplastic)
- Aco018146
- Aco012486
